Peptidyl-diphthamide biosynthesis in Theobroma umbraticum

Class: Protein modification. Proteins placed by automatic annotation (unreviewed entries).

Member: 2-(3-amino-3-carboxypropyl)histidine synthase (EC 2.5.1.108). Genes: LOC110417686 (A0A6J1AF52)
  L-histidyl-[translation elongation factor 2] + S-adenosyl-L-methionine = 2-[(3S)-amino-3-carboxypropyl]-L-histidyl-[translation elongation factor 2] + S-methyl-5'-thioadenosine + H(+) [RHEA:36783]
Member: diphthine methyl ester synthase (EC 2.1.1.314). Genes: LOC110412115 (A0A6J0ZU17)
  2-[(3S)-amino-3-carboxypropyl]-L-histidyl-[translation elongation factor 2] + 4 S-adenosyl-L-methionine = diphthine methyl ester-[translation elongation factor 2] + 4 S-adenosyl-L-homocysteine + 3 H(+) [RHEA:42652]
Other members. Genes: LOC110422873 (A0A6J1AZY6)
